Pathway: Nicotinate and nicotinamide metabolism - Mycolicibacterium poriferae
KEGG pathway mpof00760
Organism: Mycolicibacterium poriferae (Prokaryotes > Bacteria > Actinomycetota > Mycolicibacterium)
Genes are placed on KEGG's reference pathway by orthology. The organism may not use every step.
Class: Metabolism > Metabolism of cofactors and vitamins

NAD biosynthesis, aspartate => quinolinate => NAD (module M00115, complete in this genome):
1. L-Aspartate => Iminoaspartate. L-Aspartate + Oxygen <=> Iminoaspartate + Hydrogen peroxide (R00481, EC 1.4.3.16). Catalysed by L-aspartate oxidase: nadB (MPOR_31090).
2. Iminoaspartate => Quinolinate. Quinolinate + 2 H2O + Orthophosphate <=> Iminoaspartate + Glycerone phosphate (R04292, EC 2.5.1.72). Catalysed by quinolinate synthase: nadA (MPOR_31080).
3. Quinolinate => Nicotinate D-ribonucleotide. Nicotinate D-ribonucleotide + Diphosphate + CO2 <=> Quinolinate + 5-Phospho-alpha-D-ribose 1-diphosphate (R03348, EC 2.4.2.19). Catalysed by nicotinate-nucleotide pyrophosphorylase (carboxylating): nadC (MPOR_31100).
4. Nicotinate D-ribonucleotide <=> Deamino-NAD+. ATP + Nicotinate D-ribonucleotide <=> Diphosphate + Deamino-NAD+ (R03005, EC 2.7.7.18). Catalysed by nicotinate-nucleotide adenylyltransferase: nadD (MPOR_40840).
5. Deamino-NAD+ => NAD+. ATP + Deamino-NAD+ + L-Glutamine + H2O <=> AMP + Diphosphate + NAD+ + L-Glutamate (R00257, EC 6.3.5.1). Catalysed by NAD+ synthase (glutamine-hydrolysing): nadE (MPOR_40940).

Further reactions:
* Maleic acid <=> Fumarate (R01087, EC 5.2.1.1). Catalysed by maleate isomerase: MPOR_19400.
* 2,6-Dihydroxypyridine => 2,3,6-Trihydroxypyridine. 2,6-Dihydroxypyridine + Oxygen + NADH + H+ <=> 2,3,6-Trihydroxypyridine + NAD+ + H2O (R04130, EC 1.14.13.10). Catalysed by 2,6-dihydroxypyridine 3-monooxygenase: MPOR_03570.
* Succinate semialdehyde => Succinate. Succinate semialdehyde + NAD+ + H2O <=> Succinate + NADH + H+ (R00713, EC 1.2.1.16). Catalysed by succinate-semialdehyde dehydrogenase / glutarate-semialdehyde dehydrogenase: MPOR_02410, MPOR_19310, MPOR_50060, gabD2_2 (MPOR_53140).
* Succinate semialdehyde => Succinate. Succinate semialdehyde + NADP+ + H2O <=> Succinate + NADPH + H+ (R00714, EC 1.2.1.16, 1.2.1.79). Catalysed by succinate-semialdehyde dehydrogenase / glutarate-semialdehyde dehydrogenase: MPOR_02410, MPOR_19310, MPOR_50060, gabD2_2.
* Nicotinate D-ribonucleotide <=> Nicotinate. Nicotinate D-ribonucleotide + Diphosphate + ADP + Orthophosphate <=> Nicotinate + 5-Phospho-alpha-D-ribose 1-diphosphate + ATP + H2O + H+ (R01724, EC 6.3.4.21). Catalysed by nicotinate phosphoribosyltransferase: pncB (MPOR_43940).
* Nicotinate D-ribonucleotide => Nicotinate D-ribonucleoside. Nicotinate D-ribonucleotide + H2O <=> Nicotinate D-ribonucleoside + Orthophosphate (R03346, EC 3.1.3.5). Catalysed by 5'-nucleotidase: MPOR_25260.
* Nicotinate D-ribonucleoside <=> Nicotinate. Nicotinate D-ribonucleoside + Orthophosphate <=> Nicotinate + alpha-D-Ribose 1-phosphate + H+ (R02295, EC 2.4.2.1). Catalysed by purine-nucleoside phosphorylase: punA (MPOR_18490).
* Deamino-NAD+ => Nicotinate D-ribonucleotide. Deamino-NAD+ + H2O <=> AMP + Nicotinate D-ribonucleotide (R03004, EC 3.6.1.22, 3.6.1.9). Catalysed by NAD+ diphosphatase: nudC (MPOR_20960); nucleoside triphosphate diphosphatase: mazG (MPOR_49160).
* Nicotinamide => Nicotinate. Nicotinamide + H2O <=> Nicotinate + Ammonia (R01268, EC 3.5.1.19). Catalysed by nicotinamidase/pyrazinamidase: MPOR_03290.
* NAD+ => Nicotinamide D-ribonucleotide. NAD+ + H2O <=> AMP + Nicotinamide D-ribonucleotide (R00103, EC 3.6.1.22, 3.6.1.9). Catalysed by NAD+ diphosphatase: nudC; nucleoside triphosphate diphosphatase: mazG.
* Nicotinamide D-ribonucleotide <=> NAD+. ATP + Nicotinamide D-ribonucleotide <=> Diphosphate + NAD+ (R00137, EC 2.7.7.18). Catalysed by nicotinate-nucleotide adenylyltransferase: nadD.
* NAD+ => NADP+. ATP + NAD+ <=> ADP + NADP+ (R00104, EC 2.7.1.23). Catalysed by NAD+ kinase: ppnK (MPOR_32220).
* NAD+ <=> NADP+. NADPH + NAD+ <=> NADP+ + NADH (R00112, EC 1.6.1.1). Catalysed by NAD(P) transhydrogenase: sthA (MPOR_27490).
* NAD+ => Nicotinamide. NAD+ + Histone N6-acetyl-L-lysine + H2O <=> Nicotinamide + Histone-L-lysine + O-Acetyl-ADP-ribose + H+ (R10633, EC 2.3.1.286). Catalysed by NAD-dependent protein deacetylase/lipoamidase: sir2 (MPOR_46350).
* NAD+ => Nicotinamide. NAD+ + Protein N6-acetyl-L-lysine + H2O <=> Nicotinamide + Protein lysine + O-Acetyl-ADP-ribose + H+ (R10634, EC 2.3.1.286). Catalysed by NAD-dependent protein deacetylase/lipoamidase: sir2.
* NAD+ <=> NADP+. NADPH + NAD+ + H+ <=> NADP+ + NADH + H+ (R13176, EC 7.1.1.1). Catalysed by proton-translocating NAD(P)+ transhydrogenase subunit alpha: MPOR_06930, MPOR_06940; proton-translocating NAD(P)+ transhydrogenase subunit beta: pntB (MPOR_06950).
* Nicotinamide D-ribonucleotide => Nicotinate D-ribonucleotide. Nicotinamide D-ribonucleotide + H2O <=> Nicotinate D-ribonucleotide + Ammonia (R02322, EC 3.5.1.42). Catalysed by nicotinamide-nucleotide amidase: MPOR_27130.
* Nicotinamide D-ribonucleotide => Nicotinamide-beta-riboside. Nicotinamide D-ribonucleotide + H2O <=> Nicotinamide-beta-riboside + Orthophosphate (R02323, EC 3.1.3.5). Catalysed by 5'-nucleotidase: MPOR_25260.
* Nicotinamide-beta-riboside <=> Nicotinamide. Nicotinamide-beta-riboside + Orthophosphate <=> Nicotinamide + alpha-D-Ribose 1-phosphate (R02294, EC 2.4.2.1). Catalysed by purine-nucleoside phosphorylase: punA.

Compounds on the reference map, across all species:
NAD+; NADP+; Pyruvate; Succinate; L-Aspartate; Glycerone phosphate; Fumarate; Nicotinamide; Propanoate; Succinate semialdehyde; Nicotinate; 4-Aminobutanoate; Nicotinamide D-ribonucleotide; Nicotine; Deamino-NAD+; 2,3-Dimethylmaleate; 6-Hydroxynicotinate; (S)-6-Hydroxynicotine; 2,5-Dihydroxypyridine; Nicotinate D-ribonucleotide; 6-Hydroxypseudooxynicotine; Maleic acid; Maleamate; Methylitaconate; 1-Methylnicotinamide; 2-Methyleneglutarate; (R)-6-Hydroxynicotine; 2,6-Dihydroxypyridine; Nicotinamide-beta-riboside; 2,3,6-Trihydroxypyridine; (2R,3S)-2,3-Dimethylmalate; Quinolinate; 6-Oxo-1,4,5,6-tetrahydronicotinate; Nicotinurate; Iminoaspartate; Nicotinate D-ribonucleoside; N1-Methyl-2-pyridone-5-carboxamide; N1-Methyl-4-pyridone-5-carboxamide; 1-Methylpyrrolinium; 2,6-Dihydroxynicotinate; 2,6-Dihydroxypseudooxynicotine; 4-Methylaminobutyrate; 2,6-Dihydroxy-N-methylmyosmine; Blue pigment; 2-Formylglutarate; (R)-Nicotine; (S)-2-(Hydroxymethyl)glutarate; N-Formylmaleamic acid; 4-Oxo-1-(3-pyridyl)-1-butanone; 3-Succinoylpyridine; 6-Hydroxy-3-succinoylpyridine; Pseudooxynicotine; 3,3'-Bipyridine-2,2',5,5',6,6'-hexol; 5-(N-Methyl-4,5-dihydro-1H-pyrrol-2-yl)pyridin-2-ol; N-Methylmyosmine

Modules complete in this genome:
* NAD biosynthesis, aspartate => quinolinate => NAD (M00115)

Related pathways:
* Citrate cycle (TCA cycle); Alanine, aspartate and glutamate metabolism; Tryptophan metabolism; Pyruvate metabolism; C5-Branched dibasic acid metabolism
